Complex: Predicted complex TBR1-UPP1
Organism: Homo sapiens
Complex Portal accession: CPX-25148

Components:
TBR1 (T-box brain protein 1, UniProt Q16650)
UPP1 (Uridine phosphorylase 1, UniProt Q16831)

hu.MAP: huMAP3_03645.1
Evidence: machine learning method evidence used in automatic assertion (ECO:0008004)